# Redox homeostasis > thiol-based redox regulation > thioredoxin activities > atypical thioredoxin (ACHT)

Organism: Chenopodium quinoa
Source: MapMan bin assignment (MapMan store resource 546)

Genes assigned to this bin (6):
aur62002387-ra, aur62008434-ra, aur62021659-ra, aur62023801-ra, aur62025891-ra, aur62029863-ra

Identifier: 10.4.3.5
Parent bin: Redox homeostasis > thiol-based redox regulation > thioredoxin activities
